# Protein biosynthesis > ribosome biogenesis > small ribosomal subunit (SSU) > SSU proteome > component eS24

Organism: Lotus japonicus
Source: MapMan bin assignment (MapMan store resource 543)

Genes assigned to this bin (3):
- lotjagi4g1v0212600
- lotjagi5g1v0032500
- lotjagi6g1v0270900

Identifier: 17.1.3.1.26
Parent bin: Protein biosynthesis > ribosome biogenesis > small ribosomal subunit (SSU) > SSU proteome
